Thiamine metabolism in Cyanobacterium stanieri (strain ATCC 29140 / PCC 7202)
Subsystem of Path2Models BMID000000142071, a genome-scale metabolic model of Cyanobacterium stanieri (strain ATCC 29140 / PCC 7202). It holds 8 reactions and 9 genes.
The model assigns no subsystems; reactions are grouped by the KEGG pathway of their KEGG reaction, so a group may be only a fragment of its pathway. Arrows are two-way because the pipeline did not curate directions.

reaction | equation | compartment | EC | gene rule | PMID
MNXR48815_i: L-cysteine:[ThiI] sulfurtransferase | L-cysteine zwitterion + [Enzyme]-cysteine <-> L-alanine zwitterion + [Enzyme]-S-sulfanylcysteine | intracellular | 2.8.1.7 | Cyast_0200 or Cyast_1608 or Cyast_1959 or Cyast_2591 | -
MNXR55840_i: ATP:4-amino-2-methyl-5-phosphomethylpyrimidine phosphotransferase | 2-Methyl-4-amino-5-hydroxymethylpyrimidine diphosphate + ADP <-> ATP + 4-amino-2-methyl-5-phosphonatomethylpyrimidine(2-) | intracellular | 2.7.4.7 | Cyast_0474 | -
MNXR2985_i: ATP:4-amino-5-hydroxymethyl-2-methylpyrimidine 5-phosphotransferase | H(+) + ADP + 4-amino-2-methyl-5-phosphonatomethylpyrimidine(2-) <-> ATP + 4-amino-5-hydroxymethyl-2-methylpyrimidine | intracellular | 2.7.1.49 | Cyast_0474 | -
MNXR15334_i: R03472 | 4-amino-5-hydroxymethyl-2-methylpyrimidine <-> 5-amino-1-(5-phosphonato-D-ribosyl)imidazol-3-ium | intracellular | - | Cyast_2392 | -
MNXR55960_i: 2-methyl-4-amino-5-hydroxymethylpyrimidine-diphosphate:4-methyl-5-(2-phosphoethyl)-thiazole 2-methyl-4-aminopyridine-5-methenyltransferase | H(+) + 2-Methyl-4-amino-5-hydroxymethylpyrimidine diphosphate + 4-methyl-5-(2-phosphonatooxyethyl)thiazole(2-) <-> diphosphate(3-) + thiamine(1+) monophosphate(2-) | intracellular | 2.5.1.3 | Cyast_0395 | -
MNXR55959_i: ATP:thiamin-phosphate phosphotransferase | ATP + thiamine(1+) monophosphate(2-) <-> ADP + Thiamine diphosphate | intracellular | 2.7.4.16 | Cyast_2535 | -
MNXR55934_i: Thiamin diphosphate phosphohydrolase | H2O + Thiamine diphosphate <-> H(+) + thiamine(1+) monophosphate(2-) + phosphate | intracellular | 3.6.1.15 | Cyast_2535 | -
MNXR1819_i: 1-Deoxy-D-xylulose-5-phosphate pyruvate-lyase (carboxylating) | H(+) + pyruvate + D-glyceraldehyde 3-phosphate <-> CO(2) + 1-deoxy-D-xylulose 5-phosphate(2-) | intracellular | 2.2.1.7 | Cyast_1509 | -

Genes: Cyast_2535, Cyast_0200, Cyast_1608, Cyast_1959, Cyast_2591, Cyast_2392, Cyast_0474, Cyast_0395, Cyast_1509